A KEGG organism pathway
Organism: Microcystis protocystis (Prokaryotes > Bacteria > Cyanobacteriota > Microcystis)
Projected from a reference pathway through KEGG orthologs, so not all of it need apply to this organism.
Only part of this genome's gene assignments is listed here.

## Reactions
  Squalene <=> Diploptene (R07322, EC 5.4.99.17). Catalysed by squalene-hopene/tetraprenyl-beta-curcumene cyclase: shc (ACQY1X_07350).
  Squalene => Diplopterol. Squalene + H2O <=> Diplopterol (R07323, EC 4.2.1.129). Catalysed by squalene-hopene/tetraprenyl-beta-curcumene cyclase: shc.

Name of this pathway: Sesquiterpenoid and triterpenoid biosynthesis - Microcystis protocystis
KEGG pathway mprc00909
Class: Metabolism > Metabolism of terpenoids and polyketides

Sesquiterpenoids (C15 terpenoids) are a group of terpenoids consisting of three isoprene units. They are derive from farnesyl diphosphate (FPP) and can be cyclized to produce various skeletal structures. Sesquiterpenoid biosynthesis begins with the loss of diphosphate from FPP under the action of sesquiterpene synthesis enzymes, generating an allylic cation that is highly susceptible to intramolecular attacks. Cyclization of the farnesyl cation may take place onto either of the remaining double bonds with the result that 6-, 10-, or 11-membered rings may be formed. Many sesquiterpenoids have been isolated from plants, fungi, marine organisms, and Streptomyces species. This map shows a few examples of acyclic and cyclic sesquiterpenoids.
